Organism: Maudiozyma barnettii. Proteins placed by automatic annotation (unreviewed entries).

Sub-pathway: L-alpha-aminoadipate from 2-oxoglutarate
Step 1 of 5: homocitrate synthase (EC 2.3.3.14). Genes: KABA2_01S08734 (A0A8H2ZEF0), KABA2_03S09900 (A0A8H2ZGS4)
  acetyl-CoA + 2-oxoglutarate + H2O = (2R)-homocitrate + CoA + H(+) [RHEA:12929]
Step 3 of 5: homoaconitate hydratase (EC 4.2.1.36). Genes: KABA2_05S06886 (A0A8H2VGA7)
  (2R,3S)-homoisocitrate = cis-homoaconitate + H2O [RHEA:15485]

Sub-pathway: L-lysine from L-alpha-aminoadipate (fungal route)
Step 1 of 3: L-aminoadipate-semialdehyde dehydrogenase (EC 1.2.1.31); L-2-aminoadipate reductase (EC 1.2.1.95). Genes: KABA2_01S02002 (A0A8H2VAY8)
  (S)-2-amino-6-oxohexanoate + NAD(+) + H2O = L-2-aminoadipate + NADH + 2 H(+) [RHEA:12308]
  (S)-2-amino-6-oxohexanoate + NADP(+) + H2O = L-2-aminoadipate + NADPH + 2 H(+) [RHEA:12304]
  (S)-2-amino-6-oxohexanoate + AMP + diphosphate + NADP(+) = L-2-aminoadipate + NADPH + ATP + H(+) [RHEA:46936]
Step 3 of 3: saccharopine dehydrogenase (NAD(+), L-lysine-forming) (EC 1.5.1.7). Genes: KABA2_11S00220 (A0A8H2ZJL1)
  L-saccharopine + NAD(+) + H2O = L-lysine + 2-oxoglutarate + NADH + H(+) [RHEA:12440]

Pathway: L-lysine biosynthesis via AAA pathway (amino-acid biosynthesis) in Maudiozyma barnettii.
